(R)-pantothenate biosynthesis in Streptomyces adustus

Class: Cofactor biosynthesis. Proteins placed by automatic annotation (unreviewed entries).

Sub-pathway: (R)-pantoate from 3-methyl-2-oxobutanoate
Step 1 of 2: 3-methyl-2-oxobutanoate hydroxymethyltransferase (EC 2.1.2.11). Genes: panB (FNH09_05905, A0A5N8V8B9)
  (6R)-5,10-methylene-5,6,7,8-tetrahydrofolate + 3-methyl-2-oxobutanoate + H2O = 2-dehydropantoate + (6S)-5,6,7,8-tetrahydrofolate [RHEA:11824]
Step 2 of 2: 2-dehydropantoate 2-reductase (EC 1.1.1.169). Genes: FNH09_00395 (A0A5N8V3H7), FNH09_08630 (A0A5N8V9P2)
  (R)-pantoate + NADP(+) = 2-dehydropantoate + NADPH + H(+) [RHEA:16233]

Sub-pathway: beta-alanine from L-aspartate
Step 1 of 1: aspartate 1-decarboxylase (EC 4.1.1.11). Genes: panD (FNH09_21050, A0A5N8VEK9)
  L-aspartate + H(+) = beta-alanine + CO2 [RHEA:19497]

Sub-pathway: (R)-pantothenate from (R)-pantoate and beta-alanine
Step 1 of 1: pantoate--beta-alanine ligase (AMP-forming) (EC 6.3.2.1). Genes: panC (FNH09_14060, A0A5N8VBW6)
  (R)-pantoate + beta-alanine + ATP = (R)-pantothenate + AMP + diphosphate + H(+) [RHEA:10912]
